Organism: Aquilegia oxysepala
Source: MapMan bin assignment (PLAZA 5.0)

ATPase component SYD/BRM/MINU (4):
Aqoxy1G03114, Aqoxy2G03333, Aqoxy5G00624, Aqoxy7G00269

Component SWI3 (4):
Aqoxy5G01664, Aqoxy5G03263, Aqoxy6G00265, Aqoxy7G04038

Component SWP73 (1):
Aqoxy5G01009

Component ARP7 (2):
Aqoxy7G00092 Aqoxy5G02314

Component BSH (1):
Aqoxy2G02444

MapMan bin: Chromatin organisation > nucleosome remodeling > SWI/SNF chromatin remodeling complexes > core modules
Identifier: 12.4.1.1
Parent bin: Chromatin organisation > nucleosome remodeling > SWI/SNF chromatin remodeling complexes
Child terms with annotated genes: Chromatin organisation > nucleosome remodeling > SWI/SNF chromatin remodeling complexes > core modules > ATPase component SYD/BRM/MINU (4); Chromatin organisation > nucleosome remodeling > SWI/SNF chromatin remodeling complexes > core modules > component SWI3 (4); Chromatin organisation > nucleosome remodeling > SWI/SNF chromatin remodeling complexes > core modules > component SWP73 (1); Chromatin organisation > nucleosome remodeling > SWI/SNF chromatin remodeling complexes > core modules > component ARP7 (2); Chromatin organisation > nucleosome remodeling > SWI/SNF chromatin remodeling complexes > core modules > component BSH (1)
